Glycolysis in Kerstersia gyiorum SWMUKG01

Genome GCF_004551665.1 (Betaproteobacteria); 8 of 18 orthologous groups present.

- Pgi, Glucose-6-phosphate isomerase (COG0166; EC 5.3.1.9): EHF36_RS09350 (WP_205704101.1, 385 aa), EHF36_RS17475 (WP_205704102.1, 149 aa)
- RbsK, 6-phosphofructokinase, ribokinase family (COG0524; EC 2.7.1.11): EHF36_RS00960 (WP_068372731.1, 314 aa)
- Fba1, Fructose bisphosphate aldolase, class I (COG3588; EC 4.1.2.13): EHF36_RS12550 (WP_134838722.1, 295 aa)
- TpiA, Triosephosphate isomerase (COG0149; EC 5.3.1.1): EHF36_RS08045 (WP_068367906.1, 250 aa)
- GapA, Glyceraldehyde-3-phosphate dehydrogenase (COG0057; EC 1.2.1.12): EHF36_RS02680 (WP_068374377.1, 336 aa)
- Pgk, 3-phosphoglycerate kinase (COG0126; EC 2.7.2.3): EHF36_RS02685 (WP_068374374.1, 404 aa)
- GpmA, Phosphoglycerate mutase, BPG-dependent (COG0588; EC 5.4.2.11): EHF36_RS01235 (WP_068371524.1, 249 aa)
- Eno, Enolase (COG0148; EC 4.2.1.11): EHF36_RS13425 (WP_068366623.1, 428 aa)
Not found in this genome: Glk (COG0837), Hxk (COG5026), OxdD (COG2140), PfkA (COG0205), Pfk2 (COG4809), Fba (COG0191), FbaB (COG1830), GpmI (COG0696), ApgM (COG3635), PykF (COG0469)
